Target: Spint4
Organism: Mus musculus (translated from human by orthology)
Evidence: text mining, prediction, high-throughput screens or automatic expansion of pathway diagrams; not curated as such by hand
Identifier: Q9D263
Protein name: Kunitz-type protease inhibitor 4

Text-mined or predicted regulation:
1. Transcription factors without a cited paper, each regulates transcription of Spint4: Cebpa, Esr1, Hnf4a [PAZAR, DoRothEA confidence D]